Urea cycle in Virgibacillus chiguensis

Class: Nitrogen metabolism. Proteins placed by automatic annotation (unreviewed entries).

Sub-pathway: L-ornithine and urea from L-arginine
Step 1 of 1: arginase (EC 3.5.3.1). Genes: SAMN05421807_11930 (A0A1M5WX92)
  L-arginine + H2O = urea + L-ornithine [RHEA:20569]
